Chlorocyclohexane and chlorobenzene degradation - Anatilimnocola aggregata
KEGG pathway aagg00361
Organism: Anatilimnocola aggregata (Prokaryotes > Bacteria > Planctomycetota > Anatilimnocola)
Projected from a reference pathway through KEGG orthologs, so not all of it need apply to this organism.
Class: Metabolism > Xenobiotics biodegradation and metabolism

[Reactions]
  2,5-Dichloro-carboxymethylenebut-2-en-4-olide => 2,5-Dichloro-4-oxohex-2-enedioate. 2,5-Dichloro-carboxymethylenebut-2-en-4-olide + H2O <=> 2,5-Dichloro-4-oxohex-2-enedioate (R06835, EC 3.1.1.45). Catalysed by carboxymethylenebutenolidase: clcD (ETAA8_35410).
  cis-2-Chloro-4-carboxymethylenebut-2-en-1,4-olide => 2-Chloromaleylacetate. cis-2-Chloro-4-carboxymethylenebut-2-en-1,4-olide + H2O <=> 2-Chloromaleylacetate (R05511, EC 3.1.1.45). Catalysed by carboxymethylenebutenolidase: clcD.
  trans-4-Carboxymethylenebut-2-en-4-olide => 2-Maleylacetate. trans-4-Carboxymethylenebut-2-en-4-olide + H2O <=> 2-Maleylacetate (R06838, EC 3.1.1.45). Catalysed by carboxymethylenebutenolidase: clcD.
  cis-4-Carboxymethylenebut-2-en-4-olide => 2-Maleylacetate. cis-4-Carboxymethylenebut-2-en-4-olide + H2O <=> 2-Maleylacetate (R03893, EC 3.1.1.45). Catalysed by carboxymethylenebutenolidase: clcD.
  Protoanemonin => cis-Acetylacrylate. Protoanemonin + H2O <=> cis-Acetylacrylate (R05510, EC 3.1.1.45). Catalysed by carboxymethylenebutenolidase: clcD.
  2,3,5-Trichlorodienelactone => 2,3,5-Trichloromaleylacetate. 2,3,5-Trichlorodienelactone + H2O <=> 2,3,5-Trichloromaleylacetate (R09136, EC 3.1.1.45). Catalysed by carboxymethylenebutenolidase: clcD.
